Nucleotide salvage pathway in Staphylococcus lugdunensis ACS 027 V Sch2
Subsystem of AGORA2 Staphylococcus lugdunensis ACS 027 V Sch2, a genome-scale metabolic model of Staphylococcus lugdunensis ACS 027 V Sch2, version 2.01. It holds 4 reactions and 6 genes.

- Adenine + 5-Phospho-alpha-D-ribose 1-diphosphate => AMP + Diphosphate in the cytosol. Adenine Phosphoribosyltransferase (EC 2.4.2.7, 2.4.2.8), encoded by AL499_RS00795 [WP_002458930.1] or HMPREF9308_RS01615.
- Guanine + 5-Phospho-alpha-D-ribose 1-diphosphate => GMP + Diphosphate in the cytosol. Guanine Phosphoribosyltransferase (EC 2.4.2.22, 2.4.2.7, 2.4.2.8), encoded by HMPREF9308_RS12230.
- Hypoxanthine + 5-Phospho-alpha-D-ribose 1-diphosphate => IMP + Diphosphate in the cytosol. Hypoxanthine Phosphoribosyltransferase (Hypoxanthine) (EC 2.4.2.8), encoded by HMPREF9308_RS12230.
- 5-Phospho-alpha-D-ribose 1-diphosphate + uracil => Diphosphate + UMP in the cytosol. uracil phosphoribosyltransferase (EC 2.4.2.9), encoded by HMPREF9308_RS03665 and (HMPREF9308_RS03665 or upp [WP_002461237.1] or HMPREF9308_RS08135).